One subsystem of EMBL GEMs Leucobacter komagatae VKM ST2845, a genome-scale metabolic model of Leucobacter komagatae VKM ST2845: 3 reactions and 4 genes.
The model file names no subsystems; reactions are grouped by the subsystem or pathway that their identifiers have in BiGG, VMH, KEGG or MetaCyc, so a group may be only a fragment of its pathway.

reaction | equation | compartment | EC | gene rule | PMID
Glycolate oxidase | Glycolate + O2 => Glyoxylate + Hydrogen peroxide | cytosol | 1.1.3.15 | WP_042545381.1 | -
Glyoxylate oxidase | Glyoxylate + H2O + NAD+ => 2 H+ + NADH + Oxalate | cytosol | - | WP_042544377.1 or WP_042544928.1 | -
Glycine oxidase | Glycine + H2O + O2 => Glyoxylate + Hydrogen peroxide + Ammonium | cytosol | 1.4.3.19, 1.4.3.3 | WP_042544787.1 | -

Genes: WP_042544377.1, WP_042544928.1, WP_042545381.1, WP_042544787.1

Subsystem: Glyoxylate and dicarboxylate metabolism